Putrescine biosynthesis via agmatine pathway in Erwinia billingiae Eb661

Class: Amine and polyamine biosynthesis. Proteins placed by automatic annotation (unreviewed entries).

Sub-pathway: putrescine from agmatine
Step 1 of 1: agmatinase (EC 3.5.3.11). Genes: speB (EbC_36610, D8MWI5)
  agmatine + H2O = urea + putrescine [RHEA:13929]
